One subsystem of EMBL GEMs Rhizobium lusitanum P1 7, a genome-scale metabolic model of Rhizobium lusitanum P1 7: 13 reactions and 9 genes.
The model file names no subsystems; reactions are grouped by the subsystem or pathway that their identifiers have in BiGG, VMH, KEGG or MetaCyc, so a group may be only a fragment of its pathway.

1. Arginase, EC 3.5.3.1
   L-Arginine + H2O => Urea + L Ornithine  (cytosol)
   Genes: WP_037196750.1

2. Ornithine carbamoyltransferase, EC 2.1.3.3
   Carbamoyl phosphate + L Ornithine <=> L-Citrulline + H+ + Phosphate  (cytosol)
   Genes: WP_037203131.1

3. Dihydroxy acid dehydratase  2 3 dihydroxy 3 methylpentanoate
   (R)-2,3-Dihydroxy-3-methylpentanoate => H2O + R 2 Oxo 3 methylpentanoate  (cytosol)
   Genes: WP_047562535.1

4. Isoleucine dehydrogenase, EC 1.4.1.20, 1.4.1.9
   H2O + L-Isoleucine + NAD+ <=> H+ + NADH + Ammonium + R 2 Oxo 3 methylpentanoate  (cytosol)

5. Formimidoylglutamase, EC 3.5.3.8
   H2O + N-Formimidoyl-L-glutamate => L-Glutamate + Formamide  (cytosol)

6. Histidinol phosphate transaminase, EC 2.6.1.9
   L-Glutamate + 3-(Imidazol-4-yl)-2-oxopropyl phosphate => 2-Oxoglutarate + H+ + L-Histidinol phosphate  (cytosol)
   Genes: WP_092573225.1

7. Gamma glutamyltransferase, EC 3.4.19, 3.4.19.13
   Reduced glutathione + H2O <=> Cys-Gly + L-Glutamate  (extracellular space)
   Genes: WP_092573576.1

8. 3 hydroxyisobutyrate dehydrogenase
   NAD+ + 3-Hydroxy-2-methylpropanoate => H+ + NADH + 2R 2 Methyl 3 oxopropanoate  (cytosol)
   Genes: WP_092573446.1

9. Imidazoleglycerol phosphate dehydratase, EC 4.2.1.19
   D-erythro-1-(Imidazol-4-yl)glycerol 3-phosphate + H+ => H2O + 3-(Imidazol-4-yl)-2-oxopropyl phosphate  (cytosol)
   Genes: WP_047559495.1

10. Phosphoribosyl AMP cyclohydrolase, EC 3.5.4.19
   H+ + H2O + 1-(5-Phosphoribosyl)-AMP => 1-(5-Phosphoribosyl)-5-[(5-phosphoribosylamino)methylideneamino]imidazole-4-carboxamide  (cytosol)
   Genes: WP_047559314.1

11. O succinylhomoserine lyase  methanethiol, EC 4.2.99.9
   O-Succinyl-L-homoserine + Methanethiol => H+ + L-Methionine + Succinate  (cytosol)

12. L methionine R oxide  H2O2
   Hydrogen peroxide + L-Methionine => H2O + L methionine R oxide  (cytosol)
   Genes: WP_037193527.1

13. L methionine R oxide reductase  trdrd
   Reduced thioredoxin + L methionine R oxide => H2O + L-Methionine + Oxidized thioredoxin  (cytosol)
   Genes: WP_037193527.1

Subsystem: Amino acids and related molecules